D-gluconate degradation in Klebsormidium nitens

Class: Carbohydrate acid metabolism. Proteins placed by automatic annotation (unreviewed entries).

Member: gluconokinase (EC 2.7.1.12). Genes: KFL_000190460 (A0A1Y1HSM9)
  D-gluconate + ATP = 6-phospho-D-gluconate + ADP + H(+) [RHEA:19433]
